Organism: Nocardioides eburneiflavus. Proteins placed by automatic annotation (unreviewed entries).

Other members. Genes: EXE59_05485 (A0A4Z1BQ43), EXE59_05495 (A0A4Z1C396)

Pathway: mycobactin biosynthesis (siderophore biosynthesis) in Nocardioides eburneiflavus.
